A KEGG organism pathway
Organism: Bacillus aerophilus (Prokaryotes > Bacteria > Bacilli > Bacillus)
Derived from the reference map by orthology, which does not show that the pathway is active here.

[Reaction sequence 1]
(1) Pyruvate => (S)-2-Acetolactate. (S)-2-Acetolactate + CO2 <=> 2 Pyruvate (R00226, EC 2.2.1.6). Catalysed by acetolactate synthase I/II/III large subunit: ilvB (BAE_00855), BAE_05280, BAE_09365; acetolactate synthase I/III small subunit: ilvN (BAE_00850).
(2) (S)-2-Acetolactate <=> 3-Hydroxy-3-methyl-2-oxobutanoic acid (R05071, EC 1.1.1.86). Catalysed by ketol-acid reductoisomerase: BAE_00845.
(3) 3-Hydroxy-3-methyl-2-oxobutanoic acid <=> (R)-2,3-Dihydroxy-3-methylbutanoate. (R)-2,3-Dihydroxy-3-methylbutanoate + NADP+ <=> 3-Hydroxy-3-methyl-2-oxobutanoic acid + NADPH + H+ (R04440, EC 1.1.1.86). Catalysed by ketol-acid reductoisomerase: BAE_00845.
* Alternative to steps 2-3: (S)-2-Acetolactate => (R)-2,3-Dihydroxy-3-methylbutanoate. (R)-2,3-Dihydroxy-3-methylbutanoate + NADP+ <=> (S)-2-Acetolactate + NADPH + H+ (R04439, EC 1.1.1.86). Catalysed by ketol-acid reductoisomerase: BAE_00845.
(4) (R)-2,3-Dihydroxy-3-methylbutanoate => 3-Methyl-2-oxobutanoic acid. (R)-2,3-Dihydroxy-3-methylbutanoate <=> 3-Methyl-2-oxobutanoic acid + H2O (R04441, EC 4.2.1.9). Catalysed by dihydroxy-acid dehydratase: ilvD (BAE_17495).
(5) 3-Methyl-2-oxobutanoic acid => L-Valine. L-Valine + 2-Oxoglutarate <=> 3-Methyl-2-oxobutanoic acid + L-Glutamate (R01214, EC 2.6.1.42). Catalysed by branched-chain amino acid aminotransferase: BAE_00860, BAE_06335.
(6) New starting compound: 2-Oxobutanoate => (S)-2-Aceto-2-hydroxybutanoate. Pyruvate + 2-Oxobutanoate <=> (S)-2-Aceto-2-hydroxybutanoate + CO2 (R08648, EC 2.2.1.6). Catalysed by acetolactate synthase I/II/III large subunit: ilvB, BAE_05280, BAE_09365; acetolactate synthase I/III small subunit: ilvN.
(7) (S)-2-Aceto-2-hydroxybutanoate <=> (R)-3-Hydroxy-3-methyl-2-oxopentanoate (R05069, EC 1.1.1.86). Catalysed by ketol-acid reductoisomerase: BAE_00845.
(8) (R)-3-Hydroxy-3-methyl-2-oxopentanoate <=> (R)-2,3-Dihydroxy-3-methylpentanoate. (R)-2,3-Dihydroxy-3-methylpentanoate + NADP+ <=> (R)-3-Hydroxy-3-methyl-2-oxopentanoate + NADPH + H+ (R05068, EC 1.1.1.86). Catalysed by ketol-acid reductoisomerase: BAE_00845.
(9) (R)-2,3-Dihydroxy-3-methylpentanoate => (S)-3-Methyl-2-oxopentanoic acid. (R)-2,3-Dihydroxy-3-methylpentanoate <=> (S)-3-Methyl-2-oxopentanoic acid + H2O (R05070, EC 4.2.1.9). Catalysed by dihydroxy-acid dehydratase: ilvD.
(10) (S)-3-Methyl-2-oxopentanoic acid => L-Isoleucine. L-Isoleucine + 2-Oxoglutarate <=> (S)-3-Methyl-2-oxopentanoic acid + L-Glutamate (R02199, EC 2.6.1.42). Catalysed by branched-chain amino acid aminotransferase: BAE_00860, BAE_06335.

[Reaction sequence 2]
(1) 3-Methyl-2-oxobutanoic acid + Acetyl-CoA => alpha-Isopropylmalate. alpha-Isopropylmalate + CoA <=> Acetyl-CoA + 3-Methyl-2-oxobutanoic acid + H2O (R01213, EC 2.3.3.13). Catalysed by 2-isopropylmalate synthase: BAE_00840, BAE_10735.
(2) alpha-Isopropylmalate <=> (2R,3S)-3-Isopropylmalate. alpha-Isopropylmalate <=> 2-Isopropylmaleate + H2O (R03968, EC 4.2.1.33). Catalysed by 3-isopropylmalate/(R)-2-methylmalate dehydratase large subunit: leuC (BAE_00830); 3-isopropylmalate/(R)-2-methylmalate dehydratase small subunit: leuD (BAE_00825). Then: (2R,3S)-3-Isopropylmalate <=> 2-Isopropylmaleate + H2O (R04001, EC 4.2.1.33). Catalysed by 3-isopropylmalate/(R)-2-methylmalate dehydratase large subunit: leuC; 3-isopropylmalate/(R)-2-methylmalate dehydratase small subunit: leuD.
(3) (2R,3S)-3-Isopropylmalate => 4-Methyl-2-oxopentanoate. (2R,3S)-3-Isopropylmalate + NAD+ <=> (2S)-2-Isopropyl-3-oxosuccinate + NADH + H+ (R04426, EC 1.1.1.85). Catalysed by 3-isopropylmalate dehydrogenase: leuB (BAE_00835), BAE_16460. Then: 4-Methyl-2-oxopentanoate + CO2 <=> (2S)-2-Isopropyl-3-oxosuccinate (R01652). Non-enzymatic.

[Reaction sequence 3 (genes listed for only part of it)]
(1) Pyruvate => (R)-2-Methylmalate. Reaction R07399. No gene is listed for this step.
(2) (R)-2-Methylmalate => 2-Methylmaleate. (R)-2-Methylmalate <=> 2-Methylmaleate + H2O (R03896, EC 4.2.1.35). Catalysed by 3-isopropylmalate/(R)-2-methylmalate dehydratase large subunit: leuC; 3-isopropylmalate/(R)-2-methylmalate dehydratase small subunit: leuD.
(3) 2-Methylmaleate => D-erythro-3-Methylmalate. 2-Methylmaleate + H2O <=> D-erythro-3-Methylmalate (R03898, EC 4.2.1.35). Catalysed by 3-isopropylmalate/(R)-2-methylmalate dehydratase large subunit: leuC; 3-isopropylmalate/(R)-2-methylmalate dehydratase small subunit: leuD.
(4) D-erythro-3-Methylmalate => 2-Oxobutanoate. 2-Oxobutanoate + CO2 + NADH + H+ <=> D-erythro-3-Methylmalate + NAD+ (R00994, EC 1.1.1.85). Catalysed by 3-isopropylmalate dehydrogenase: leuB, BAE_16460.

[Further reactions]
* L-Threonine => 2-Oxobutanoate. L-Threonine <=> 2-Oxobutanoate + Ammonia (R00996, EC 4.3.1.19). Catalysed by threonine dehydratase: BAE_17445.
* 3-Methyl-2-oxobutanoic acid => L-Valine. L-Valine + H2O + NAD+ <=> 3-Methyl-2-oxobutanoic acid + Ammonia + NADH + H+ (R01434, EC 1.4.1.9). Catalysed by leucine dehydrogenase: BAE_18645.
* (S)-3-Methyl-2-oxopentanoic acid => L-Isoleucine. L-Isoleucine + NAD+ + H2O <=> (S)-3-Methyl-2-oxopentanoic acid + Ammonia + NADH + H+ (R02196, EC 1.4.1.9). Catalysed by leucine dehydrogenase: BAE_18645.
* L-Leucine <=> 4-Methyl-2-oxopentanoate. L-Leucine + H2O + NAD+ <=> 4-Methyl-2-oxopentanoate + Ammonia + NADH + H+ (R01088, EC 1.4.1.9). Catalysed by leucine dehydrogenase: BAE_18645.
* L-Leucine <=> 4-Methyl-2-oxopentanoate. L-Leucine + 2-Oxoglutarate <=> 4-Methyl-2-oxopentanoate + L-Glutamate (R01090, EC 2.6.1.42). Catalysed by branched-chain amino acid aminotransferase: BAE_00860, BAE_06335.

The pathway described above: Valine, leucine and isoleucine biosynthesis - Bacillus aerophilus
KEGG pathway baer00290
Class: Metabolism > Amino acid metabolism

[Modules complete in this genome]
* Valine/isoleucine biosynthesis, pyruvate => valine / 2-oxobutanoate => isoleucine (M00019)
* Isoleucine biosynthesis, threonine => 2-oxobutanoate => isoleucine (M00570)
* Leucine biosynthesis, 2-oxoisovalerate => 2-oxoisocaproate (M00432)
